Organism: Pseudomonas rhizosphaerae. Proteins placed by automatic annotation (unreviewed entries).

Other members. Genes: LT40_09295 (A0A089YV10), LT40_10920 (A0A089ZQM1)

Pathway: alginate biosynthesis (glycan biosynthesis) in Pseudomonas rhizosphaerae.
